One subsystem of EMBL GEMs Lactobacillus farraginis DSM 18382 JCM 14108, a genome-scale metabolic model of Lactobacillus farraginis DSM 18382 JCM 14108: 67 reactions and 54 genes.
The model file names no subsystems; reactions are grouped by the subsystem or pathway that their identifiers have in BiGG, VMH, KEGG or MetaCyc, so a group may be only a fragment of its pathway.

reaction | equation | compartment | EC | gene rule | PMID
2 Phosphoglycolate transport inout via proton symport | H+ [extracellular space] + 2-Phosphoglycolate [extracellular space] <-> 2-Phosphoglycolate [cytosol] + H+ [cytosol] | several | - | - | -
3  AMP transport inout via proton symport | 3'-AMP [extracellular space] + H+ [extracellular space] <-> H+ [cytosol] + 3'-AMP [cytosol] | several | - | - | -
L arabinitol transport via passive diffusion | L Arabinitol [extracellular space] <-> L Arabinitol [cytosol] | several | - | - | -
Adenosine transport in via proton symport | Adenosine [extracellular space] + H+ [extracellular space] -> Adenosine [cytosol] + H+ [cytosol] | several | - | - | -
Agmatine/putrescine antiporter (periplasm) | Putrescine [cytosol] + Agmatine [periplasm] <-> Agmatine [cytosol] + Putrescine [periplasm] | several | - | WP_035178262.1 | -
L-arabinose transport via ABC system | ATP [cytosol] + H2O [cytosol] + L-Arabinose [extracellular space] -> ADP [cytosol] + L-Arabinose [cytosol] + H+ [cytosol] + Phosphate [cytosol] | several | 3.6.3.17 | - | -
L-arabinose transport via proton symport | L-Arabinose [extracellular space] + H+ [extracellular space] <-> L-Arabinose [cytosol] + H+ [cytosol] | several | - | WP_035181227.1 | -
Calcium efflux  via ABC system | ATP [cytosol] + Calcium [cytosol] + H2O [cytosol] -> ADP [cytosol] + H+ [cytosol] + Phosphate [cytosol] + Calcium [extracellular space] | several | 3.6.3, 3.6.3.8 | WP_035180440.1 | -
Oligo-cellulose (6) transport via ABC system | ATP [cytosol] + H2O [cytosol] + Cellulose (n=6 repeating units) [extracellular space] -> ADP [cytosol] + H+ [cytosol] + Phosphate [cytosol] + Cellulose (n=6 repeating units) [cytosol] | several | - | - | -
Citrate transport in via Zn complex | Citrate [extracellular space] + H+ [extracellular space] + Zinc [extracellular space] -> Citrate [cytosol] + H+ [cytosol] + Zinc [cytosol] | several | - | - | -
Cobalt transport via ABC system | ATP [cytosol] + H2O [cytosol] + Co2+ [extracellular space] -> ADP [cytosol] + Co2+ [cytosol] + H+ [cytosol] + Phosphate [cytosol] | several | - | WP_035178446.1 and WP_081759840.1 | -
Cytosine transport in via proton symport | Cytosine [extracellular space] + H+ [extracellular space] -> Cytosine [cytosol] + H+ [cytosol] | several | - | WP_035179996.1 | -
Copper transport via ABC system | ATP [cytosol] + H2O [cytosol] + Cu2+ [extracellular space] -> ADP [cytosol] + Cu2+ [cytosol] + H+ [cytosol] + Phosphate [cytosol] | several | 3.6.3.4 | - | -
Diacetyl transport out via proton antiport | H+ [extracellular space] + Diacetyl [cytosol] -> H+ [cytosol] + Diacetyl [extracellular space] | several | - | - | -
D-alanine transport via proton symport | D-Alanine [extracellular space] + H+ [extracellular space] <-> D-Alanine [cytosol] + H+ [cytosol] | several | - | WP_035177471.1 or WP_035181011.1 | -
Dodecanoate transport via proton symport | Dodecanoate (n-C12:0) [periplasm] + H+ [periplasm] -> Dodecanoate (n-C12:0) [cytosol] + H+ [cytosol] | several | - | - | -
Dextrin transport in via proton symport | H+ [extracellular space] + Dextrin [extracellular space] -> H+ [cytosol] + Dextrin [cytosol] | several | - | - | -
D-serine transport via proton symport | H+ [extracellular space] + D-Serine [extracellular space] <-> H+ [cytosol] + D-Serine [cytosol] | several | - | WP_035177471.1 or WP_035181011.1 | -
Iron (II) transport via ABC system | ATP [cytosol] + H2O [cytosol] + Fe2+ [extracellular space] -> ADP [cytosol] + Fe2+ [cytosol] + H+ [cytosol] + Phosphate [cytosol] | several | - | WP_035180405.1 or WP_035180670.1 or (WP_035180405.1 and WP_035180406.1) | -
Iron (III) transport via ABC system | ATP [cytosol] + H2O [cytosol] + Fe3+ [extracellular space] -> ADP [cytosol] + Fe3+ [cytosol] + H+ [cytosol] + Phosphate [cytosol] | several | 3.6.3.30 | (WP_035177781.1 and WP_035177785.1 and WP_035177786.1) or (WP_035177783.1 and WP_035177785.1 and WP_035177786.1) | -
Folate transport via proton simport | H+ [extracellular space] + Folate [extracellular space] <-> H+ [cytosol] + Folate [cytosol] | several | - | - | -
Fumarate reversible transport via symport | Fumarate [extracellular space] + H+ [extracellular space] <-> Fumarate [cytosol] + H+ [cytosol] | several | - | - | -
Galactitol transport via PEP:Pyr PTS | Phosphoenolpyruvate [cytosol] + Galactitol [extracellular space] -> Galactitol 1-phosphate [cytosol] + Pyruvate [cytosol] | several | - | - | -
D gluconate transport via proton symport | H+ [extracellular space] + D Gluconate [extracellular space] -> H+ [cytosol] + D Gluconate [cytosol] | several | - | WP_035180978.1 | -
D-gluconate transport via proton symport, reversible | D-Gluconate [extracellular space] + H+ [extracellular space] <-> D-Gluconate [cytosol] + H+ [cytosol] | several | - | WP_035179149.1 or WP_035180978.1 | -
L-glutamine transport via ABC system | ATP [cytosol] + H2O [cytosol] + L-Glutamine [extracellular space] -> ADP [cytosol] + L-Glutamine [cytosol] + H+ [cytosol] + Phosphate [cytosol] | several | 3.6.3.21 | (WP_035178969.1 and WP_035180813.1 and WP_035181247.1) or (WP_035177288.1 and WP_035178419.1 and WP_035178420.1 and WP_035178421.1) | -
L-glutamate transport via ABC system | ATP [cytosol] + H2O [cytosol] + L-Glutamate [extracellular space] -> ADP [cytosol] + L-Glutamate [cytosol] + H+ [cytosol] + Phosphate [cytosol] | several | 3.6.3.21 | WP_035178188.1 and WP_035178190.1 | -
Glucan transport via ATP transporter | ATP [cytosol] + H2O [cytosol] + Beta-1,3/1,4-glucan (Barley, n=6, Glc beta1->3,4 Glc) [extracellular space] -> ADP [cytosol] + H+ [cytosol] + Phosphate [cytosol] + Beta-1,3/1,4-glucan (Barley, n=6, Glc beta1->3,4 Glc) [cytosol] | several | - | - | -
Glucan transport via ATP transporter | ATP [cytosol] + H2O [cytosol] + Beta-1,3/1,4-glucan (Barley, n=4, Glc beta1->3,4 Glc) [extracellular space] -> ADP [cytosol] + H+ [cytosol] + Phosphate [cytosol] + Beta-1,3/1,4-glucan (Barley, n=4, Glc beta1->3,4 Glc) [cytosol] | several | - | - | -
Glycine betaine transport via proton symport, reversible | Glycine betaine [extracellular space] + H+ [extracellular space] <-> Glycine betaine [cytosol] + H+ [cytosol] | several | - | - | -
Sn-Glycerol 3-phosphate transport via ABC system | ATP [cytosol] + H2O [cytosol] + Glycerol 3-phosphate [extracellular space] -> ADP [cytosol] + Glycerol 3-phosphate [cytosol] + H+ [cytosol] + Phosphate [cytosol] | several | 3.6.3.20 | WP_035180549.1 and WP_035180551.1 and WP_035180554.1 | -
Glycerol transport via uniport (facilitated diffusion) | Glycerol [extracellular space] -> Glycerol [cytosol] | several | - | WP_035178613.1 | -
Hexadecanoate transport via proton symport | H+ [periplasm] + Hexadecanoate (n-C16:0) [periplasm] -> H+ [cytosol] + Hexadecanoate (n-C16:0) [cytosol] | several | - | - | -
L isoleucine reversible transport via proton symport | H+ [extracellular space] + L-Isoleucine [extracellular space] <-> H+ [cytosol] + L-Isoleucine [cytosol] | several | - | WP_035178976.1 or WP_035181444.1 | -
Potassium transport via uniport (facilitated diffusion) | Potassium [extracellular space] -> Potassium [cytosol] | several | - | WP_035181340.1 | -
L leucine reversible transport via proton symport | H+ [extracellular space] + L-Leucine [extracellular space] <-> H+ [cytosol] + L-Leucine [cytosol] | several | - | WP_035178976.1 or WP_035181444.1 | -
Laminoribiose transport via ABC-transporter | ATP [cytosol] + H2O [cytosol] + Laminaribiose [extracellular space] -> ADP [cytosol] + H+ [cytosol] + Phosphate [cytosol] + Laminaribiose [cytosol] | several | - | - | -
Maltose transport via ABC system | ATP [cytosol] + H2O [cytosol] + Maltose [extracellular space] -> ADP [cytosol] + H+ [cytosol] + Maltose [cytosol] + Phosphate [cytosol] | several | 3.6.3.19 | - | -
MALTHPabc | ATP [cytosol] + H2O [cytosol] + Maltoheptaose [extracellular space] -> ADP [cytosol] + H+ [cytosol] + Maltoheptaose [cytosol] + Phosphate [cytosol] | several | - | - | -
L-methionine transport via ABC system | ATP [cytosol] + H2O [cytosol] + L-Methionine [extracellular space] -> ADP [cytosol] + H+ [cytosol] + L-Methionine [cytosol] + Phosphate [cytosol] | several | - | WP_035177365.1 and WP_035177368.1 and WP_035179769.1 | -
L methionine S oxide transport via ABC system | ATP [cytosol] + H2O [cytosol] + L Methionine S oxide [extracellular space] -> ADP [cytosol] + H+ [cytosol] + Phosphate [cytosol] + L Methionine S oxide [cytosol] | several | - | WP_035177365.1 and WP_035177368.1 and WP_035179769.1 | -
Magnesium transport via ABC system | ATP [cytosol] + H2O [cytosol] + Magnesium [extracellular space] -> ADP [cytosol] + H+ [cytosol] + Magnesium [cytosol] + Phosphate [cytosol] | several | 3.6.3.2 | WP_035177469.1 | -
Manganese transport in via proton symport | H+ [extracellular space] + Mn2+ [extracellular space] -> H+ [cytosol] + Mn2+ [cytosol] | several | - | WP_035180622.1 | -
Methanesulfonate transport via ABC system | ATP [cytosol] + H2O [cytosol] + Methanesulfonate [extracellular space] -> ADP [cytosol] + H+ [cytosol] + Methanesulfonate [cytosol] + Phosphate [cytosol] | several | - | WP_035178962.1 and WP_035178965.1 and WP_051996039.1 | -
Octadecanoate transport via proton symport | H+ [periplasm] + Octadecanoate (n-C18:0) [periplasm] -> H+ [cytosol] + Octadecanoate (n-C18:0) [cytosol] | several | - | - | -
Octadecenoate transport via proton symport | H+ [periplasm] + Octadecenoate (n-C18:1) [periplasm] -> H+ [cytosol] + Octadecenoate (n-C18:1) [cytosol] | several | - | - | -
Pdima translocase | Phthiocerol dimycocerosate A (Mtb) [cytosol] -> Phthiocerol dimycocerosate A (Mtb) [extracellular space] | several | - | - | -
Phosphate transport via ABC system | ATP [cytosol] + H2O [cytosol] + Phosphate [extracellular space] -> ADP [cytosol] + H+ [cytosol] + 2 Phosphate [cytosol] | several | 3.6.3.27 | WP_035179811.1 | -
D-ribose transport via ABC system | ATP [cytosol] + H2O [cytosol] + D-Ribose [extracellular space] -> ADP [cytosol] + H+ [cytosol] + Phosphate [cytosol] + D-Ribose [cytosol] | several | 3.6.3.17 | WP_035178745.1 and WP_035180995.1 | -
Riboflavin transport in via proton symport | H+ [extracellular space] + Riboflavin [extracellular space] -> H+ [cytosol] + Riboflavin [cytosol] | several | - | WP_035177624.1 | -
L serine reversible transport via proton symport | H+ [extracellular space] + L-Serine [extracellular space] <-> H+ [cytosol] + L-Serine [cytosol] | several | - | WP_035177471.1 or WP_035181011.1 | -
SKMt2 | H+ [extracellular space] + Shikimate [extracellular space] <-> H+ [cytosol] + Shikimate [cytosol] | several | - | WP_035178762.1 | -
Spermidine transport via ABC system | ATP [cytosol] + H2O [cytosol] + Spermidine [extracellular space] -> ADP [cytosol] + H+ [cytosol] + Phosphate [cytosol] + Spermidine [cytosol] | several | 3.6.3.31 | - | -
Taurine transport via ABC system | ATP [cytosol] + H2O [cytosol] + Taurine [extracellular space] -> ADP [cytosol] + H+ [cytosol] + Phosphate [cytosol] + Taurine [cytosol] | several | 3.6.3.36 | WP_035178962.1 and WP_035178965.1 and WP_051996039.1 | -
Thymine transport inout via proton symport | H+ [extracellular space] + Thymine [extracellular space] <-> H+ [cytosol] + Thymine [cytosol] | several | - | - | -
Tetradecanoate transport via proton symport | H+ [periplasm] + Tetradecanoate (n-C14:0) [periplasm] -> H+ [cytosol] + Tetradecanoate (n-C14:0) [cytosol] | several | - | - | -
Uracil transport in via proton symport | H+ [extracellular space] + Uracil [extracellular space] -> H+ [cytosol] + Uracil [cytosol] | several | - | WP_035177910.1 or WP_035180570.1 or WP_051996100.1 | -
Urate permease | H+ [extracellular space] + Urate [extracellular space] <-> H+ [cytosol] + Urate [cytosol] | several | - | WP_035178146.1 or WP_035180064.1 | -
L valine reversible transport via proton symport | H+ [extracellular space] + L-Valine [extracellular space] <-> H+ [cytosol] + L-Valine [cytosol] | several | - | WP_035178976.1 or WP_035181444.1 | -
Xanthine transport in via proton symport | H+ [extracellular space] + Xanthine [extracellular space] -> H+ [cytosol] + Xanthine [cytosol] | several | - | WP_035178146.1 or WP_035180064.1 or WP_081759830.1 | -
Xylotriose ABC transport | ATP [cytosol] + H2O [cytosol] + Xylotriose [extracellular space] -> ADP [cytosol] + H+ [cytosol] + Phosphate [cytosol] + Xylotriose [cytosol] | several | - | - | -
Xylobiose ABC transport | ATP [cytosol] + H2O [cytosol] + Xylobiose [extracellular space] -> ADP [cytosol] + H+ [cytosol] + Phosphate [cytosol] + Xylobiose [cytosol] | several | - | - | -
D-xylose transport in via proton symport | H+ [extracellular space] + D-Xylose [extracellular space] -> H+ [cytosol] + D-Xylose [cytosol] | several | - | WP_035180634.1 | -
Zinc transport via ABC system | ATP [cytosol] + H2O [cytosol] + Zinc [extracellular space] -> ADP [cytosol] + H+ [cytosol] + Phosphate [cytosol] + Zinc [cytosol] | several | 3.6.3.5 | - | -
Nitrite transport in via proton symport, reversible | H+ [extracellular space] + Nitrite [extracellular space] <-> H+ [cytosol] + Nitrite [cytosol] | several | - | - | -
Nitrite transport out via proton antiport | Nitrite [cytosol] + H+ [extracellular space] -> H+ [cytosol] + Nitrite [extracellular space] | several | - | WP_035177765.1 | -
Nitrate transport in via nitrite antiport | Nitrite [cytosol] + Nitrate [extracellular space] -> Nitrate [cytosol] + Nitrite [extracellular space] | several | - | WP_035177765.1 | -

Subsystem: Transport